SRR22360817_bin.21 (ParkinsonLab/Chicken_microbiome): sedoheptulose bisphosphate bypass
Organism: Candidatus Gallimonas intestinavium
4 reactions and 1 gene.

1. D-fructose-1,6-bisphosphate D-glyceraldehyde-3-phosphate-lyase (glycerone-phosphate-forming) (rxn00786_c0), EC 4.1.2.13, 4.1.2.7
   D-fructose-1,6-bisphosphate ⇌ Glyceraldehyde3-phosphate + Glycerone-phosphate  (cytosol)
   Genes: k141_77390_1274_348

2. Sedoheptulose 1,7-bisphosphate D-glyceraldehyde-3-phosphate-lyase (rxn01334_c0), EC 4.1.2.13, 4.1.2.7
   Sedoheptulose 1,7-bisphosphate ⇌ Glycerone-phosphate + D-Erythrose4-phosphate  (cytosol)
   Genes: k141_77390_1274_348

3. D-Fructose 1-phosphate D-glyceraldehyde-3-phosphate-lyase (rxn01870_c0), EC 4.1.2.13, 4.1.2.7
   D-fructose-1-phosphate ⇌ Glycerone-phosphate + D-Glyceraldehyde  (cytosol)
   Genes: k141_77390_1274_348

4. beta-D-fructose-1,6-bisphosphate D-glyceraldehyde-3-phosphate-lyase (glycerone-phosphate-forming) (rxn15116_c0), EC 4.1.2.13, 4.1.2.7
   1,6-di-O-phosphonato-beta-D-fructofuranose ⇌ Glyceraldehyde3-phosphate + Glycerone-phosphate  (cytosol)
   Genes: k141_77390_1274_348